2763664.3 (emmamglass/ProbioticsAndWomensHealth), a genome-scale metabolic model of Jutongia hominis: subsystems with one or two reactions
The model file names no subsystems; reactions are grouped by the subsystem or pathway that their identifiers have in BiGG, VMH, KEGG or MetaCyc, so a group may be only a fragment of its pathway.
Gene identifiers with a prefix, such as flh:EJ997_06095, appear to be sequence matches in KEGG and can belong to other species.

glycerol degradation V
1. Phosphoenolpyruvate:glycerone phosphotransferase, EC 2.7.1.121
   Phosphoenolpyruvate + Glycerone => Pyruvate + Glycerone-phosphate  (cytosol)
   Genes: flh:EJ997_06095 or cqf:GBG65_15510

Aminoacyl-tRNA biosynthesis
1. Glu-Trna(Gln):L-Glutamine Amido-Ligase(Adp-Forming), EC 6.3.5.7
   Glu-tRNA(Gln) + H2O + ATP + L-Glutamine <=> Gln-tRNA(Gln) + ADP + Phosphate + L-Glutamate + H+  (cytosol)
   Genes: rix:RO1_39020 or rho:RHOM_10065 or ehl:EHLA_0236
2. Asp-tRNA(Asn):L-glutamine amido-ligase (ADP-forming), EC 6.3.5.6
   Asn-tRNA(Asn) + ADP + Phosphate + L-Glutamate + 2 H+ <=> Asp-tRNA(Asn) + H2O + ATP + L-Glutamine  (cytosol)
   Genes: rix:RO1_39020 or rho:RHOM_10065 or ehl:EHLA_0236

citrate lyase activation
1. Atp:3'-Dephospho-Coa 5-Triphosphoribosyltransferase, EC 2.4.2.52, 2.7.8.25
   Dephospho-CoA + ATP <=> 2'-(5''-triphosphoribosyl)-3'-dephospho-CoA + Adenine  (cytosol)
   Genes: auh:AWM75_07060

Phosphonate and phosphinate metabolism
1. CTP:choline-phosphate cytidylyltransferase, EC 2.7.7.15
   2-Trimethylaminoethylphosphonate + CTP <=> CMP-2-trimethylaminoethylphosphonate + PPi + H+  (cytosol)
   Genes: msi:Msm_1514

Steroid degradation
1. 3-Hydroxy-9,10-Secoandrosta-1,3,5(10)-Triene-9,17-Dione,Fmnh2:Oxygen Oxidoreductase, EC 1.14.14.12
   3-HSA + FMNH2 + O2 => 3,4-Dihydroxy-9,10-secoandrosta-1,3,5(10)-triene-9,17-dione + H2O + FMN  (cytosol)
   Genes: bgp:BGL_2c03320

Biosynthesis of unsaturated fatty acids
1. rxn07573, EC 1.1.1.-
   3-Oxostearoyl-CoA + NADPH + H+ <=> 3-Hydroxystearoyl-CoA + NADP  (cytosol)
   Genes: cml:BN424_2021 or cbol:CGC65_25905

Metabolism of xenobiotics by cytochrome P450
1. Trichloroethanol:NAD+ oxidoreductase, EC 1.1.1.1
   Chloral hydrate + NADH + H+ <=> Trichloroethanol + H2O + NAD  (cytosol)
   Genes: fsu:Fisuc_1458

Naphthalene degradation
1. Alcohol:Nad+ Oxidoreductase, EC 1.1.1.1
   (2-Naphthyl)methanol + NAD <=> 2-Naphthaldehyde + NADH + H+  (cytosol)
   Genes: fsu:Fisuc_1458
2. 1-Hydroxymethylnaphthalene:Nad+ Oxidoreductase, EC 1.1.1.1
   1-Naphthalenemethanol + NAD <=> 1-Naphthaldehyde + NADH + H+  (cytosol)
   Genes: fsu:Fisuc_1458

Retinol metabolism
1. Retinol Dehydrogenase, EC 1.1.1.1, 1.1.1.105
   Retinol + NAD <=> Retinal + NADH + H+  (cytosol)
   Genes: fsu:Fisuc_1458

Styrene degradation
1. Acrylamidase, EC 3.5.1.4
   Acrylamide + H2O => Acrylate + NH3  (cytosol)
   Genes: lagg:B0E33_10030

Tryptophan metabolism
1. Indole Acetamide Hydrolase, EC 3.5.1.4
   Indole-3-acetamide + H2O => Indoleacetate + NH3  (cytosol)
   Genes: lagg:B0E33_10030
2. 2-Aminomuconate Aminohydrolase, EC 3.5.99.5
   o-Aminomuconate + H2O => 4-Oxalocrotonate + NH3  (cytosol)
   Genes: mff:MFFC18_36450

lactose degradation II
1. 3-Ketolactose Hydrolase, EC 3.2.1.23
   3-Ketolactose + H2O <=> 3-Keto-beta-D-galactose + beta-D-Glucose  (cytosol)
   Genes: marf:CJ739_723 or fpal:HYN49_04050 or taj:C1A40_05145 or pswu:SY83_13510

Taurine and hypotaurine metabolism
1. Acetyl-Coa:Phosphate Acetyltransferase, EC 2.3.1.8
   Phosphate + Acetyl-CoA <=> Acetylphosphate + CoA  (cytosol)
   Genes: rim:ROI_40930
2. Acetate Kinase (Ec:2.7.2.1), EC 2.7.2.15
   ATP + Acetate <=> ADP + Acetylphosphate  (cytosol)
   Genes: cpy:Cphy_1327

Ether lipid metabolism
1. R07385, EC 3.1.4.4
   Plasmenylethanolamine + H2O <=> 2-Acyl-1-(1-alkenyl)-sn-glycero-3-phosphate + H+ + Aminoethanol  (cytosol)
   Genes: fsi:Flexsi_0525

Limonene and pinene degradation
1. 4-isopropenyl-7-methyloxepan-2-one lactonohydrolase, EC 3.1.1.83
   (4S,7R)-4-Isopropenyl-7-methyl-2-oxo-oxepanone + H2O => (3S)-6-Hydroxy-3-isopropenyl-heptanoate + H+  (cytosol)
   Genes: lmoi:VV02_08280 or rho:RHOM_04740

Caprolactam degradation
1. epsilon-Caprolactone lactonohydrolase, EC 3.1.1.-, 3.1.1.17
   2-Oxepanone + H2O => 6-Hydroxyhexanoate + H+  (cytosol)
   Genes: lmoi:VV02_08280 or rho:RHOM_04740

Polyketide sugar unit biosynthesis
1. S-Adenosyl-L-Methionine:Dtdp-3-Amino-3,4,6-Trideoxy-Alpha-D-Glucopyranose 3-N,N-Dimethyltransferase, EC 2.1.1.234
   dTDP-3-amino-3,4,6-trideoxy-alpha-D-glucose + 2 S-Adenosyl-L-methionine => dTDP-alpha-D-desosamine + 2 S-Adenosyl-homocysteine + 2 H+  (cytosol)
   Genes: ams:AMIS_50600

beta-Alanine metabolism
1. Propanoyl-Coa:(Acceptor) 2,3-Oxidoreductase, EC 1.3.99.3
   Acrylyl-CoA + FADH2 => FAD + Propionyl-CoA  (cytosol)
   Genes: dalk:DSCA_58830

Carbon fixation in photosynthetic organisms
1. D-fructose-6-phosphate D-erythrose-4-phosphate-lyase (adding phosphate, acetyl-phosphate-forming), EC 4.1.2.22
   6-O-phosphonato-beta-D-fructofuranose + Phosphate => H2O + Acetylphosphate + D-Erythrose4-phosphate  (cytosol)
   Genes: rix:RO1_37910
2. Sedoheptulose 1,7-Bisphosphate D-Glyceraldehyde-3-Phosphate-Lyase, EC 4.1.2.-, 4.1.2.13
   Glycerone-phosphate + D-Erythrose4-phosphate <=> Sedoheptulose 1,7-bisphosphate  (cytosol)
   Genes: rch:RUM_09960

superpathway of seleno-compound metabolism
1. O3-Acetyl-L-serine acetate-lyase (adding hydrogen sulfide), EC 2.5.1.47
   O-Acetyl-L-serine + Selenide <=> Acetate + Selenocysteine  (cytosol)
   Genes: pfla:Pflav_073950 or emt:CPZ25_018580 or coo:CCU_23190

Flavone and flavonol biosynthesis
1. beta-D-glucuronoside glucuronosohydrolase, EC 3.2.1.31
   Luteolin 7-O-[beta-D-glucuronosyl-(1->2)-beta-D-glucuronide]-4'-O-beta-D- glucuronide + H2O <=> Luteolin 7-O-beta-D-diglucuronide + beta-D-Glucuronic acid  (cytosol)
   Genes: bpro:PMF13cell1_03299

Biosynthesis of type II polyketide products
1. R09354
   Plicamycin => 4'-keto-mithramycin + 2 H+  (cytosol)
   Genes: ag:CAK50787

Lysine degradation
1. Crotonyl-Coa Reductase (Nad+), EC 1.3.1.44, 1.3.8.1
   NAD + Butyryl-CoA <=> NADH + H+ + Crotonyl-CoA  (cytosol)
   Genes: cmiu:B1H56_11615

Ascorbate and aldarate metabolism
1. rxn07486, EC 2.7.1.69
   L-Ascorbate + Protein N-pros-phosphohistidine <=> L-Ascorbate 6-phosphate + Protein histidine  (cytosol)
   Genes: ocn:CUC15_17000

Phenylpropanoid biosynthesis
1. Beta-D-Glucosyl-2-Coumarinate Glucohydrolase, EC 3.2.1.21
   beta-D-Glucosyl-2-coumarinate + H2O <=> 2-Coumarinate + beta-D-Glucose  (cytosol)
   Genes: rix:RO1_24560

molybdenum cofactor biosynthesis
1. ATP:molybdopterin adenylyltransferase, EC 2.7.7.75
   Molybdopterin + ATP <=> 5'-O-{[({[(5aR,8R,9aR)-2-amino-4-oxo-6-sulfanyl-7-sulfido-3,5,5a,8,9a,10-hexahydro-4H-pyrano[3,2-g]pteridin-8-yl]methoxy}phosphinato)oxy]phosphinato}adenosine + PPi  (cytosol)
   Genes: rpne:NCTC8284_03738
2. Adenylyl-Molybdopterin:Molybdate Molybdate Transferase (Amp-Forming), EC 2.10.1.1
   Molybdate + H+ + 5'-O-{[({[(5aR,8R,9aR)-2-amino-4-oxo-6-sulfanyl-7-sulfido-3,5,5a,8,9a,10-hexahydro-4H-pyrano[3,2-g]pteridin-8-yl]methoxy}phosphinato)oxy]phosphinato}adenosine <=> Mo-molybdopterin + H2O + AMP  (cytosol)
   Genes: iva:Isova_2221 or aai:AARI_04680

Biotin metabolism
1. Biotin:CoA ligase (AMP-forming), EC 6.2.1.11, 6.3.4.10, 6.3.4.11
   BIOT + ATP => Biotinyl-5-AMP + PPi  (cytosol)
   Genes: wci:WS105_0555 or acac:EYQ97_03755
2. Biotinyl-5'-AMP:apo-[carboxylase] ligase (AMP-forming), EC 6.3.4.10, 6.3.4.11, 6.3.4.15
   Apo-[carboxylase] + Biotinyl-5-AMP <=> AMP + 2 H+ + Holo-[carboxylase]  (cytosol)
   Genes: wci:WS105_0555 or acac:EYQ97_03755

S-methyl-5'-thioadenosine degradation III
1. S-Methyl-5'-Thioadenosine Amidohydrolase, EC 3.5.4.31
   H2O + H+ + 5-Methylthioadenosine <=> 5'-Deoxy-5'-methylthioinosine + NH3  (cytosol)
   Genes: bprl:CL2_27970

N-Glycan biosynthesis
1. GDPmannose:dolichyl-phosphate O-beta-D-mannosyltransferase, EC 2.4.1.83
   GDP-mannose + H+ + Dolichyl phosphate <=> Dolichyl phosphate D-mannose + GDP  (cytosol)
   Genes: das:Daes_1980 or tye:THEYE_A0411

cyanate degradation
1. Carbonic acid hydro-lyase, EC 4.2.1.1
   H+ + H2CO3 <=> H2O + CO2  (cytosol)
   Genes: dey:HYN24_00520

Fatty acid elongation
1. Acetyl-Coa C-Acyltransferase, Putative / 3-Ketoacyl-Coa Thiolase, Putative, EC 2.3.1.16, 2.3.1.9
   Acetyl-CoA + Butyryl-CoA <=> 3-Oxohexanoyl-CoA + CoA  (cytosol)
   Genes: bprl:CL2_10520 or meg:DKB62_10335

acetyl-CoA fermentation to butanoate II
1. (S)-3-Hydroxybutanoyl-CoA:NADP+ oxidoreductase, EC 1.1.1.157, 1.1.1.36
   3-Hydroxybutanoyl-CoA + NADP <=> NADPH + H+ + Acetoacetyl-CoA  (cytosol)
   Genes: ehl:EHLA_0165

D-Alanine metabolism
1. ALAR, EC 5.1.1.1
   L-Alanine <=> D-Alanine  (cytosol)
   Genes: anr:Ana3638_18550 or bre:BRE_158

Butirosin and neomycin biosynthesis
1. FMN reductase, EC 1.5.1.-, 1.5.1.29, 1.5.1.38
   NADPH + FMN + H+ <=> NADP + FMNH2  (cytosol)
   Genes: pprt:ET464_17400

nitrate reduction I (denitrification)
1. nitrate transport in via nitrite antiport
   Nitrite [extracellular] + Nitrate [extracellular] <=> Nitrate [cytosol] + Nitrite [cytosol]

L-methionine biosynthesis IV (archaea)
1. rxn41427_c, EC 2.8.1.m
   2 Reduced-ferredoxins + 3 H+ + H2S + L-Aspartate4-semialdehyde <=> 2 Oxidized-ferredoxins + H2O + Homocysteine  (cytosol)

nitrate reduction V (assimilatory)
1. Nitrite reductase (NAD(P)H), EC 1.7.1.4
   3 NADH-P-OR-NOP + 4 H+ + Nitrite <=> 3 NAD(P)+ + 2 H2O + NH3  (cytosol)

capsaicin biosynthesis
1. RXN-8926
   Isobutyryl-CoA + 3 H2O + H+ + 2 Malonyl-acyl-carrierprotein- <=> (E)-8-methyl-6-nonenoate + 4 O2 + CoA + 2 ACP  (cytosol)
2. rxn41088_c
   9 NADPH + 8 H+ + Isobutyryl-CoA + 2 Malonyl-acyl-carrierprotein- <=> 5 H2O + 9 NADP + CoA + 2 ACP + (E)-8-methyl-6-nonenoate  (cytosol)

vancomycin resistance I
1. D-Ala-D-Ala dipeptidase, EC 3.4.13.22, 3.4.17.14
   H2O + Ala-Ala <=> 2 D-Alanine  (cytosol)

L-isoleucine biosynthesis II
1. rxn43048_c, EC 1.1.1.383
   2,3-Dihydroxy-3-methylvalerate + NAD(P)+ <=> H+ + 2-Aceto-2-hydroxybutanoate + NADH-P-OR-NOP  (cytosol)

enterobacterial common antigen biosynthesis
1. Udp-N-Acetyl-D-Glucosamine:Undecaprenyl-Phosphate N-Acetyl-D-Glucosamine Phosphotransferase, EC 2.7.8.33
   UDP-N-acetylglucosamine + Undecaprenylphosphate <=> Undecaprenyl diphospho N-acetyl-glucosamine + UMP  (cytosol)

4-aminophenol degradation
1. benzene-1,4-diol synthase, EC 3.5.4.-
   p-Aminophenol + H2O + H+ <=> Quinol + NH3  (cytosol)

iron reduction and absorption
1. RXN-9458.ce
   2 Fe2+ [extracellular] <=> 2 Fe2+ [cytosol]

poly(ribitol phosphate) wall teichoic acid biosynthesis I (B. subtilis)
1. Udp-N-Acetyl-D-Mannosamine:N-Acetyl-Beta-D-Glucosaminyldiphosphoundecaprenol Beta-1,4-N-Acetylmannosaminyltransferase, EC 2.4.1.187
   UDP-N-acetyl-D-mannosamine + Undecaprenyl diphospho N-acetyl-glucosamine <=> N-Acetyl-beta-D-mannosaminyl-1,4-N-acetyl-D- glucosaminyldiphosphoundecaprenol + UDP  (cytosol)

nitrogen fixation II (flavodoxin)
1. Reduced Flavodoxin:Dinitrogen Oxidoreductase (Atp-Hydrolysing), EC 1.19.6.1
   6 Reduced-flavodoxins + H2O + ATP + 7 H+ + N2 <=> 6 Oxidized-flavodoxins + ADP + Phosphate + 2 NH3  (cytosol)

nitrogen fixation I (ferredoxin)
1. NITROGENASE-RXN, EC 1.18.6.1
   16 H2O + 16 ATP + N2 + 8 Reduced-ferredoxins <=> 16 ADP + 16 Phosphate + 2 NH3 + 6 H+ + H2 + 8 Oxidized-ferredoxins  (cytosol)

Bisphenol degradation
1. aryl-ester hydrolase, EC 3.1.1.-, 3.1.1.2
   H2O + 4-Hydroxyphenylacetate <=> Acetate + Quinol  (cytosol)

Monoterpenoid biosynthesis
1. Geranyl-Diphosphate Diphosphate-Lyase [Cyclizing, (-)-Endo-Fenchol-Forming], EC 4.2.3.10
   H2O + Geranyldiphosphate <=> Fenchyl alcohol + PPi + H+  (cytosol)

rubber biosynthesis
1. Farnesyl Diphosphate:Isopentenyl Diphosphate Farnesyl Cistransferase, EC 2.5.1.-
   Isopentenyldiphosphate + Farnesyldiphosphate => trans,trans,cis-Geranylgeranyl diphosphate + PPi + H+  (cytosol)

oleoresin monoterpene volatiles biosynthesis
1. (-)-Beta-Phellandrene Synthase, EC 4.2.3.52
   Geranyldiphosphate => PPi + H+ + (-)-beta-Phellandrene  (cytosol)

L-lysine biosynthesis I
1. L-Aspartate-4-Semialdehyde Hydro-Lyase (Adding Pyruvate And Cyclizing), EC 4.2.1.52
   Pyruvate + L-Aspartate4-semialdehyde => Dihydrodipicolinate + 2 H2O + H+  (cytosol)

nitrite-dependent anaerobic methane oxidation
1. R09996
   2 NO <=> O2 + N2  (cytosol)

superpathway of branched chain amino acid biosynthesis
1. rxn45899_c
   L-Threonine <=> H2O + 2-Aminobut-2-enoate  (cytosol)

hydrogen production I
1. bifurcating [FeFe] hydrogenase, EC 1.12.1.4
   NAD + 2 H2 + 2 Oxidized-ferredoxins <=> NADH + 3 H+ + 2 Reduced-ferredoxins  (cytosol)